N-acetylneuraminate degradation in Pipistrellus kuhlii

Class: Amino-sugar metabolism. Proteins placed by automatic annotation (unreviewed entries).

Sub-pathway: D-fructose 6-phosphate from N-acetylneuraminate
Step 4 of 5: N-acetylglucosamine-6-phosphate deacetylase (EC 3.5.1.25). Genes: mPipKuh1_000625 (A0A7J7YV05)
  N-acetyl-D-glucosamine 6-phosphate + H2O = D-glucosamine 6-phosphate + acetate [RHEA:22936]

Not placed at a step:
Member: N-acylglucosamine 2-epimerase (EC 5.1.3.8). Genes: mPipKuh1_014773 (A0A7J7R469)
  an N-acyl-D-glucosamine = an N-acyl-D-mannosamine [RHEA:19033]
